MapMan bin: Photosynthesis > photophosphorylation > photosystem II > repair and reassembly cycle > protease (FtsH1/5)
Species: Oryza sativa ssp. japonica
Database: MapMan bin assignment (PLAZA 5.0)
Identifier: 1.1.1.4.1
Parent bin: Photosynthesis > photophosphorylation > photosystem II > repair and reassembly cycle

Genes assigned to this bin (1):
- LOC4342113 (ATP-dependent zinc metalloprotease FTSH 1, chloroplastic-like)
